Cytoskeleton organisation > actin and tubulin folding > Prefoldin co-chaperone complex > component PFD5
Prasinoderma coloniale, MapMan bin assignment (PLAZA 5.0)

Identifier: 20.3.2.5
Parent bin: Cytoskeleton organisation > actin and tubulin folding > Prefoldin co-chaperone complex

Genes assigned to this bin (1):
- PRCOL_00006790
